CTP biosynthesis via de novo pathway in Ferrimonas sediminum

Class: Pyrimidine metabolism. Proteins placed by automatic annotation (unreviewed entries).

Sub-pathway: UDP from UMP (UMPK route)
Step 1 of 1: UMP kinase (EC 2.7.4.22). Genes: pyrH (SAMN04488540_102102, A0A1G8LM83)
  UMP + ATP = UDP + ADP [RHEA:24400]

Sub-pathway: CTP from UDP
Step 2 of 2: CTP synthase (glutamine hydrolyzing) (EC 6.3.4.2). Genes: pyrG (SAMN04488540_10419, A0A1G8PLQ4)
  UTP + L-glutamine + ATP + H2O = CTP + L-glutamate + ADP + phosphate + 2 H(+) [RHEA:26426]
  UTP + NH4(+) + ATP = CTP + ADP + phosphate + 2 H(+) [RHEA:16597]
  L-glutamine + H2O = L-glutamate + NH4(+) [RHEA:15889]
